Organism: Carpinus fangiana
Source: MapMan bin assignment (PLAZA 5.0)

Genes assigned to this bin (7):
Cfa004897, Cfa004910, Cfa000987, Cfa020206, Cfa020204, Cfa000049, Cfa020205

MapMan bin: Solute transport > channels > VIC superfamily > voltage-gated potassium cation channel (TPK/KCO)
Identifier: 24.3.2.3
Parent bin: Solute transport > channels > VIC superfamily
